Cobalamin transport and metabolism - Tympanuchus pallidicinctus (lesser prairie-chicken)
KEGG pathway tpai04980
Organism: Tympanuchus pallidicinctus (lesser prairie-chicken) (Eukaryotes > Animals > Birds > Galliformes)
Projected from a reference pathway through KEGG orthologs, so not all of it need apply to this organism.
Class: Organismal Systems > Digestive system

Interactions and regulation (reference wiring, genes placed by orthology)
- ZNF143/ZNF76 is linked to THAP11 (relation type not given).
- MMAB activates Cob(II)alamin by binding.
- Cobamide coenzyme activates MMUT.
- Cobamide coenzyme binds MMAA.
- MMAA binds MMUT.
- CBLIF binds Cyanocobalamin/Methylcobalamin/Cobamide coenzyme.
- TCN2 binds Cyanocobalamin/Methylcobalamin/Cobamide coenzyme.
- TCN2 dissociates from Cyanocobalamin/Methylcobalamin/Cobamide coenzyme.
- Hydroxocobalamin/Cyanocobalamin/Methylcobalamin activates MMACHC by binding.
- Cob(II)alamin binds MMADHC.
- Cob(II)alamin activates MMADHC by binding.
- MMADHC changes state to Cob(II)alamin.
- [Methionine synthase]-cob(II)alamin activates MTRR by binding.

Genes
- CBLIF (128086699): cobalamin binding intrinsic factor [K14615]
- TCN2 (128084010): transcobalamin-2 [K14619]
- LMBRD1 (128076197): lysosomal cobalamin transport escort protein LMBD1 [K14617]
- ABCD4 (128087144): lysosomal cobalamin transporter ABCD4 isoform X1 [K05678; EC 7.6.2.8]
- (ALD),: member 2 [EC:7.6.2.4]
- MMACHC (128072815): cyanocobalamin reductase / alkylcobalamin dealkylase isoform X1 [K14618; EC 1.16.1.6, 2.5.1.151]
- MMADHC (128077080): cobalamin trafficking protein CblD [K26006]
- MMAB (128084769): corrinoid adenosyltransferase MMAB [K00798; EC 2.5.1.17]
- MMAA (128084231): methylmalonic aciduria type [K07588; EC 3.6.5.-]
- MMUT (128084867): methylmalonyl-CoA mutase, mitochondrial isoform X1 [K01847; EC 5.4.99.2]
- MTRR (128091008): methionine synthase reductase isoform X1 [K00597; EC 1.16.1.8]
- MTR (128079237): methionine synthase [K00548; EC 2.1.1.13]
- ZNF143 (128086928): zinc finger protein 143 [K20828]
- ZNF76 (128087969): LOW QUALITY PROTEIN: zinc finger protein 76 [K20828]
- THAP11 (128082221): THAP domain-containing protein 11 [K23211]
- PRDX1 (128072816): peroxiredoxin-1 [K13279; EC 1.11.1.24]
